Novobiocin biosynthesis - Roseobacter denitrificans
KEGG pathway rde00401
Organism: Roseobacter denitrificans (Prokaryotes > Bacteria > Alphaproteobacteria > Roseobacter)
Derived from the reference map by orthology, which does not show that the pathway is active here.
Class: Metabolism > Biosynthesis of other secondary metabolites

## Reactions
- L-Tyrosine <=> 3-(4-Hydroxyphenyl)pyruvate. L-Tyrosine + 2-Oxoglutarate <=> 3-(4-Hydroxyphenyl)pyruvate + L-Glutamate (R00734, EC 2.6.1.1, 2.6.1.9). Catalysed by aspartate aminotransferase: aatA (RD1_3892); aspartate aminotransferase: tyrB (RD1_0935); histidinol-phosphate aminotransferase: hisC (RD1_3388), RD1_1752.
- Prephenate => 3-(4-Hydroxyphenyl)pyruvate. Prephenate + NAD+ <=> 3-(4-Hydroxyphenyl)pyruvate + CO2 + NADH + H+ (R01728, EC 1.3.1.12). Catalysed by cyclohexadieny/prephenate dehydrogenase: tyrC (RD1_3387).
